A KEGG organism pathway
Organism: Athalia rosae (coleseed sawfly) (Eukaryotes > Animals > Insects > Hymenoptera)
Projected from a reference pathway through KEGG orthologs, so not all of it need apply to this organism.

## Reaction sequence 1
1. L-Glutamate => 4-Aminobutanoate. L-Glutamate <=> 4-Aminobutanoate + CO2 (R00261, EC 4.1.1.15). Catalysed by glutamate decarboxylase: Gad1 (105683801).
2. 4-Aminobutanoate <=> Succinate semialdehyde. 4-Aminobutanoate + 2-Oxoglutarate <=> Succinate semialdehyde + L-Glutamate (R01648, EC 2.6.1.19). Catalysed by 4-aminobutyrate aminotransferase / (S)-3-amino-2-methylpropionate transaminase: 105685929.
3. Succinate semialdehyde => Succinate. Succinate semialdehyde + NAD+ + H2O <=> Succinate + NADH + H+ (R00713, EC 1.2.1.24). Catalysed by succinate-semialdehyde dehydrogenase: Ssadh (105685789).

## Reaction sequence 2 (genes listed for only part of it)
1. Acetyl-CoA <=> Acetoacetyl-CoA. 2 Acetyl-CoA <=> CoA + Acetoacetyl-CoA (R00238, EC 2.3.1.9). Catalysed by acetyl-CoA C-acetyltransferase: Acat2 (105689674), Acat1 (105690718).
2. Acetoacetyl-CoA + Acetyl-CoA => (S)-3-Hydroxy-3-methylglutaryl-CoA. (S)-3-Hydroxy-3-methylglutaryl-CoA + CoA <=> Acetyl-CoA + H2O + Acetoacetyl-CoA (R01978, EC 2.3.3.10). Catalysed by hydroxymethylglutaryl-CoA synthase: Hmgs (105693056).
3. (S)-3-Hydroxy-3-methylglutaryl-CoA => Acetoacetate + Acetyl-CoA. (S)-3-Hydroxy-3-methylglutaryl-CoA <=> Acetyl-CoA + Acetoacetate (R01360, EC 4.1.3.4). Catalysed by hydroxymethylglutaryl-CoA lyase: Hmgcl (105688292).
4. Acetoacetate <=> (R)-3-Hydroxybutanoate. (R)-3-Hydroxybutanoate + NAD+ <=> Acetoacetate + NADH + H+ (R01361, EC 1.1.1.30). Catalysed by 3-hydroxybutyrate dehydrogenase: 105690911.
5. From the product of step 3: Acetoacetate => Acetone. Reaction R01366. No gene is listed for this step.

## Further reactions
- Acetoacetate <=> Acetoacetyl-CoA. Succinyl-CoA + Acetoacetate <=> Succinate + Acetoacetyl-CoA (R00410, EC 2.8.3.5). Catalysed by 3-oxoacid CoA-transferase: SCOT (105687112).
- Butanoyl-CoA => Crotonoyl-CoA. Butanoyl-CoA + FAD <=> FADH2 + Crotonoyl-CoA (R01175, EC 1.3.8.1). Catalysed by butyryl-CoA dehydrogenase: Arc42 (105684831).
- Crotonoyl-CoA <=> (S)-3-Hydroxybutanoyl-CoA. (S)-3-Hydroxybutanoyl-CoA <=> Crotonoyl-CoA + H2O (R03026, EC 4.2.1.17). Catalysed by enoyl-CoA hydratase: 105689950; enoyl-CoA hydratase / long-chain 3-hydroxyacyl-CoA dehydrogenase: Mtpalpha (105691842).
- (S)-3-Hydroxybutanoyl-CoA <=> Acetoacetyl-CoA. (S)-3-Hydroxybutanoyl-CoA + NAD+ <=> Acetoacetyl-CoA + NADH + H+ (R01975, EC 1.1.1.35). Catalysed by 3-hydroxyacyl-CoA dehydrogenase: 105687555.
- 2-Oxoglutarate => 2-Hydroxyglutarate. 2-Hydroxyglutarate + FAD <=> 2-Oxoglutarate + FADH2 (R03534, EC 1.1.99.2). Catalysed by 2-hydroxyglutarate dehydrogenase: L2HGDH (105691471).

This pathway is Butanoate metabolism - Athalia rosae (coleseed sawfly).
KEGG pathway aroa00650
Class: Metabolism > Carbohydrate metabolism

## Modules complete in this genome
- GABA (gamma-Aminobutyrate) shunt (M00027)
